# Neuroactive ligand signaling - Equus caballus (horse)
KEGG pathway ecb04082
Organism: Equus caballus (horse) (Eukaryotes > Animals > Mammals > Perissodactyla)
The steps and any description are KEGG's general ones. This genome's genes are matched to them by orthology.
Class: Environmental Information Processing > Signaling molecules and interaction

Neuroactive ligand signaling is a process where receptors and ligands on the cell membrane initiate intracellular signaling pathways. It plays a crucial role in the development of various brain disorders.

[Interactions and regulation (reference wiring, genes placed by orthology)]
  L-Glutamate is linked to GRM1/GRM5, GRM2 group (GRM2, GRM3, GRM4, GRM6, GRM7, GRM8), GRIN3A group (GRIN3A, GRIN3B, GRIN1, GRIN2A, GRIN2B, GRIN2C, GRIN2D), GRIA1 group (GRIA1, GRIA2, GRIA3, GRIA4), GRIK1 group (GRIK1, GRIK2, GRIK3, GRIK4, GRIK5) and SLC1A1 group (SLC1A1, SLC1A2, SLC1A3, SLC1A6) (relation type not given).
  GRM1/GRM5 activates GNAQ and GNAS/100050675 [GNAS].
  GNAQ activates PLCB4 group (PLCB4, PLCB1, PLCB3, PLCB2).
  PLCB4 group is linked to PRKCA/PRKCB/PRKCG via Diacylglycerol.
  GNAS/100050675 [GNAS] activates ADCY1 group (ADCY1, ADCY2, ADCY3, ADCY5, ADCY6, ADCY7, ADCY8, ADCY9, ADCY4).
  ADCY1 group is linked to PRKACB/PRKACA via 3',5'-Cyclic AMP.
  GRM2 group activates GNB5 group (GNB5, GNAI1, GNAI3, GNAI2, GNAO1, GNB1, GNB2, GNB3, GNG3, GNG4, GNG5, GNG7, GNG10, GNG11, GNGT1, GNGT2, GNG13, GNG2, GNG14, GNG12, GNB4, GNG8).
  GNB5 group inhibits ADCY2 group (ADCY1, ADCY2, ADCY3, ADCY5, ADCY6, ADCY7, ADCY8, ADCY9, ADCY4, GABRR1, GABRR2, GABRR3).
  Calcium cation/Sodium cation is linked to GRIN3A group (relation type not given).
  Sodium cation is linked to GRIA1 group (relation type not given).
  L-Adrenaline/L-Noradrenaline is linked to ADRA1D/ADRA1B/ADRA1A, ADRB1/ADRB2, ADRA2A/ADRA2B/ADRA2C and SLC6A2 (relation type not given).
  ADRA1D/ADRA1B/ADRA1A activates GNA11/GNAQ.
  GNA11/GNAQ activates PLCB4 group.
  ADRA2A/ADRA2B/ADRA2C activates GNB5 group.
  GNB5 group inhibits ADCY1 group.
  ADRB1/ADRB2 activates GNAS/100050675 [GNAS].
  L-Adrenaline/L-Noradrenaline is linked to SLC18A1/SLC18A2 (relation type not given).
  Sodium cation/Calcium cation is linked to GRIK1 group (relation type not given).
  L-Glutamate is linked to SLC17A8/SLC17A6/SLC17A7 (relation type not given).
  Histamine is linked to HRH1, HRH2 and HRH3 (relation type not given).
  HRH3 activates GNB5 group.
  HRH2 activates GNAS/100050675 [GNAS].
  HRH1 activates GNA11/GNAQ.
  Histamine is linked to SLC18A1/SLC18A2 (relation type not given).
  4-Aminobutanoate is linked to GABBR2/GABBR1, GABRR1 group (GABRR1, GABRR2, GABRR3, GABRA5, GABRA4, GABRA2, GABRA3, GABRA1, GABRA6, GABRB3, GABRB2, GABRB1, GABRD, GABRE, GABRG1, GABRG2, GABRG3, GABRP, GABRQ, 111772157 [GABRG], 111772272 [GABRG]) and SLC6A1 group (SLC6A1, SLC6A11, SLC6A12, SLC6A13) (relation type not given).
  GABBR2/GABBR1 activates GNB5 group.
  Glycine is linked to GLRA1/GLRB/GLRA3 and SLC6A9/SLC6A5 (relation type not given).
  Cl- is linked to GLRA1/GLRB/GLRA3 (relation type not given).
  4-Aminobutanoate is linked to SLC32A1 (relation type not given).
  ATP/ADP/UTP is linked to P2RY1 group (P2RY1, P2RY2, P2RY4, P2RY6, P2RY11) (relation type not given).
  P2RY1 group activates GNA11/GNAQ.
  ATP is linked to P2RY11 (relation type not given).
  P2RY11 activates GNAS/100050675 [GNAS].
  Acetylcholine is linked to CHRM1/CHRM3/CHRM5, CHRM2/CHRM4 and CHRNA3 group (CHRNA3, CHRNA4, CHRNB2, CHRNB4, CHRNA6, LOC100060521) (relation type not given).
  CHRM2/CHRM4 activates GNB5 group.
  CHRM1/CHRM3/CHRM5 activates GNA11/GNAQ.
  Glycine is linked to SLC32A1 (relation type not given).
  ADP/UDP-glucose is linked to P2RY13/P2RY12/P2RY14 (relation type not given).
  P2RY13/P2RY12/P2RY14 activates GNB5 group.
  ATP is linked to P2RX2 group (P2RX2, P2RX1, P2RX3, P2RX4, P2RX6) (relation type not given).
  ATP is linked to ADORA1/TMIGD3 (relation type not given).
  ADORA1/TMIGD3 activates GNAS/100050675 [GNAS].
  Adenosine is linked to ADORA2A/ADORA2B (relation type not given).
  ADORA2A/ADORA2B activates GNB5 group.
  Sodium cation/Calcium cation is linked to P2RX2 group (relation type not given).
  ACHE is linked to CHAT via Choline.
  CHAT is linked to SLC18A3 via Acetylcholine.
  Sodium cation/Calcium cation is linked to CHRNA3 group (relation type not given).
  POMC activates MC3R/MC4R.
  MC3R/MC4R activates GNAS/100050675 [GNAS].
  ATP is linked to SLC17A9 (relation type not given).
  Dopamine is linked to DRD1, DRD5, DRD2/DRD3/DRD4 and SLC6A3 (relation type not given).
  DRD1 activates GNAQ.
  DRD2/DRD3/DRD4 activates GNB5 group.
  GNB5 group inhibits ADCY5.
  DRD5 activates GNAL/GNAS/100050675 [GNAS].
  GNAL/GNAS/100050675 [GNAS] activates ADCY5.
  ADCY5 is linked to PRKACB/PRKACA via 3',5'-Cyclic AMP.
  Dopamine is linked to SLC18A1/SLC18A2 (relation type not given).
  AGRP inhibits MC3R/MC4R.
  POMC activates OGFRL1 group (OGFRL1, OGFR, OPRD1, OPRK1, OPRL1, OPRM1).
  OGFRL1 group activates GNB5 group.
  PDYN activates OGFRL1 group.
  PENK activates OGFRL1 group.
  PNOC activates OGFRL1 group.
  TAC4/TAC1 activates TACR1.
  TACR1 activates GNA11/GNAQ.
  Serotonin is linked to HTR2A/HTR2B/HTR2C, HTR4/HTR6/HTR7, HTR1B group (HTR1B, HTR1A, HTR1F, HTR1E, HTR1D, HTR5B, HTR5A, 100060942 [HTR5]), HTR3A group (HTR3A, HTR3B, 100058884 [HTR3], 106780847 [HTR3]) and SLC6A4 (relation type not given).
  HTR1B group activates GNB5 group.
  HTR4/HTR6/HTR7 activates GNAS/100050675 [GNAS].
  HTR2A/HTR2B/HTR2C activates GNA11/GNAQ.
  TAC1 activates TACR2.
  TACR2 activates GNA11/GNAQ.
  TAC3 activates TACR3.
  TACR3 activates GNA11/GNAQ.
  Sodium cation is linked to HTR3A group (relation type not given).
  Serotonin is linked to SLC18A1/SLC18A2 (relation type not given).

[Genes]
  CHAT (100062632): choline O-acetyltransferase [K00623; EC 2.3.1.6]
  ACHE (100069149): acetylcholinesterase isoform X3 [K01049; EC 3.1.1.7]
  PRKCA (100063318): protein kinase C alpha type isoform X1 [K02677; EC 2.7.11.13]
  CHRM1 (100064117): muscarinic acetylcholine receptor M1 [K04129]
  CHRM2 (100064906): muscarinic acetylcholine receptor M2 [K04130]
  CHRM3 (100056633): muscarinic acetylcholine receptor M3 [K04131]
  CHRM4 (102147631): muscarinic acetylcholine receptor M4 [K04132]
  CHRM5 (100057856): muscarinic acetylcholine receptor M5 [K04133]
  ADRA1A (100054461): alpha-1A adrenergic receptor isoform X1 [K04135]
  ADRA1B (100071055): alpha-1B adrenergic receptor [K04136]
  ADRA1D (100066003): alpha-1D adrenergic receptor [K04137]
  ADRA2A (100147119): alpha-2A adrenergic receptor [K04138]
  ADRA2B (100051684): alpha-2B adrenergic receptor [K04139]
  ADRA2C (111772982): alpha-2C adrenergic receptor [K04140]
  ADRB1 (100146832): beta-1 adrenergic receptor [K04141]
  ADRB2 (100060659): beta-2 adrenergic receptor [K04142]
  DRD1 (100058846): D(1A) dopamine receptor [K04144]
  DRD2 (100062195): D(2) dopamine receptor isoform X1 [K04145]
  DRD3 (100061160): D(3) dopamine receptor isoform X1 [K04146]
  DRD4 (100147552): D(4) dopamine receptor isoform X1 [K04147]
  HRH1 (100034110): histamine H1 receptor [K04149]
  HRH2 (102149608): histamine H2 receptor [K04150]
  HRH3 (100058016): histamine H3 receptor [K04151]
  HTR1B (100009680): 5-hydroxytryptamine receptor 1B [K04153]
  HTR1A (100009683): 5-hydroxytryptamine receptor 1A [K04153]
  HTR1F (100054385): 5-hydroxytryptamine receptor 1F [K04153]
  HTR1E (100065574): 5-hydroxytryptamine receptor 1E [K04153]
  HTR1D (100071630): 5-hydroxytryptamine receptor 1D [K04153]
  HTR2A (100009685): 5-hydroxytryptamine receptor 2A [K04157]
  HTR2B (100057052): 5-hydroxytryptamine receptor 2B [K04157]
  HTR2C (100057852): 5-hydroxytryptamine receptor 2C [K04157]
  HTR4 (100034053): 5-hydroxytryptamine receptor 4 [K04160]
  HTR5B (100050087): LOW QUALITY PROTEIN: 5-hydroxytryptamine receptor 5B-like [K04161]
  100060942: LOW QUALITY PROTEIN: 5-hydroxytryptamine receptor 5B-like [K04161]
  HTR5A (100063709): 5-hydroxytryptamine receptor 5A [K04161]
  HTR6 (100058656): 5-hydroxytryptamine receptor 6 [K04162]
  HTR7 (100009688): 5-hydroxytryptamine receptor 7 isoform X1 [K04163]
  MC3R (100054477): melanocortin receptor 3 [K04201]
  MC4R (100050469): melanocortin receptor 4 [K04202]
  OPRD1 (100070646): delta-type opioid receptor [K04213]
  OPRK1 (100054492): kappa-type opioid receptor isoform X1 [K04214]
  OPRM1 (100060029): mu-type opioid receptor [K04215]
  OPRL1 (100051762): nociceptin receptor isoform X1 [K04216]
  TACR1 (100053491): substance-P receptor [K04222]
  TACR2 (100034168): substance-K receptor [K04223]
  TACR3 (100073088): neuromedin-K receptor [K04224]
  ADORA1 (100052496): adenosine receptor A1 [K04265]
  ADORA2A (100034039): adenosine receptor A2a [K04266]
  ADORA2B (100063319): adenosine receptor A2b isoform X1 [K04267]
  TMIGD3 (100063300): adenosine receptor A3 isoform X1 [K04268]
  P2RY2 (100065753): P2Y purinoceptor 2 [K04269]
  P2RY1 (100055494): P2Y purinoceptor 1 isoform X1 [K04270]
  P2RY4 (111771529): P2Y purinoceptor 4 [K04271]
  P2RY6 (106783451): P2Y purinoceptor 6 isoform X1 [K04272]
  P2RY12 (100630046): P2Y purinoceptor 12 [K04298]
  P2RY14 (100050149): P2Y purinoceptor 14 [K04299]
  PRKACB (100052828): cAMP-dependent protein kinase catalytic subunit beta isoform X1 [K04345; EC 2.7.11.11]
  PRKACA (100064302): cAMP-dependent protein kinase catalytic subunit alpha isoform X3 [K04345; EC 2.7.11.11]
  GNG14 (100063518): putative guanine nucleotide-binding protein G(I)/G(S)/G(O) subunit gamma-14 [K04347]
  GNG12 (100630574): guanine nucleotide-binding protein G(I)/G(S)/G(O) subunit gamma-12 [K04347]
  GNAO1 (100051282): guanine nucleotide-binding protein G(o) subunit alpha isoform X1 [K04534]
  GNB1 (100061395): guanine nucleotide-binding protein G(I)/G(S)/G(T) subunit beta-1 [K04536]
  GNB2 (100067486): guanine nucleotide-binding protein G(I)/G(S)/G(T) subunit beta-2 [K04537]
  GNB4 (100058274): guanine nucleotide-binding protein subunit beta-4 [K04538]
  GNB5 (100146498): guanine nucleotide-binding protein subunit beta-5 [K04539]
  GNG3 (100063795): guanine nucleotide-binding protein G(I)/G(S)/G(O) subunit gamma-3 [K04540]
  GNG4 (100058605): guanine nucleotide-binding protein G(I)/G(S)/G(O) subunit gamma-4 [K04541]
  GNG5 (100064813): guanine nucleotide-binding protein G(I)/G(S)/G(O) subunit gamma-5 [K04542]
  GNG7 (100059736): guanine nucleotide-binding protein G(I)/G(S)/G(O) subunit gamma-7 [K04543]
  GNG8 (106782014): guanine nucleotide-binding protein G(I)/G(S)/G(O) subunit gamma-8 [K04544]
  GNG10 (100630493): guanine nucleotide-binding protein G(I)/G(S)/G(O) subunit gamma-10 [K04545]
  GNG11 (100051499): guanine nucleotide-binding protein G(I)/G(S)/G(O) subunit gamma-11 [K04546]
  GNG13 (100065327): guanine nucleotide-binding protein G(I)/G(S)/G(O) subunit gamma-13 [K04547]
  GNGT1 (100051430): guanine nucleotide-binding protein G(T) subunit gamma-T1 [K04548]
  GNGT2 (100069660): guanine nucleotide-binding protein G(I)/G(S)/G(O) subunit gamma-T2 isoform X2 [K04549]
  GRM1 (100060603): metabotropic glutamate receptor 1 isoform X3 [K04603]
  GRM5 (100060364): metabotropic glutamate receptor 5 isoform X1 [K04604]
  GRM2 (100052178): metabotropic glutamate receptor 2 [K04605]
  GRM3 (100049918): metabotropic glutamate receptor 3 [K04606]
  GRM4 (100061879): metabotropic glutamate receptor 4 isoform X1 [K04607]
  GRM6 (100067731): metabotropic glutamate receptor 6 [K04608]
  GRM7 (100052696): metabotropic glutamate receptor 7 isoform X2 [K04609]
  GRM8 (100071655): metabotropic glutamate receptor 8 isoform X1 [K04610]
  GABBR2 (100063963): gamma-aminobutyric acid type B receptor subunit 2 [K04615]
  GABBR1 (100147281): gamma-aminobutyric acid type B receptor subunit 1 isoform X1 [K04615]
  GNAI1 (100055673): guanine nucleotide-binding protein G(i) subunit alpha-1 [K04630]
  GNAI3 (100058238): guanine nucleotide-binding protein G(k) subunit alpha [K04630]
  GNAI2 (100062085): guanine nucleotide-binding protein G(i) subunit alpha-2 [K04630]
  100050675: neuroendocrine secretory protein 55 [K04632]
  GNAS (100056464): guanine nucleotide-binding protein G(s) subunit alpha isoform X1 [K04632]
  GNAL (100050622): guanine nucleotide-binding protein G(olf) subunit alpha isoform X2 [K04633]
  GNAQ (100063136): guanine nucleotide-binding protein G(q) subunit alpha isoform X1 [K04634]
  GNA11 (100067327): guanine nucleotide-binding protein subunit alpha-11 [K04635]
  CHRNA3 (100060452): neuronal acetylcholine receptor subunit alpha-3 isoform X1 [K04805]
  CHRNA4 (100146784): neuronal acetylcholine receptor subunit alpha-4 [K04806]
  CHRNA6 (100049908): neuronal acetylcholine receptor subunit alpha-6 isoform X2 [K04808]
  LOC100060521 (100060521): nicotinic acetylcholine receptor alpha-7 [K04809]
  CHRNB2 (102150777): neuronal acetylcholine receptor subunit beta-2 isoform X1 [K04813]
  CHRNB4 (100060486): neuronal acetylcholine receptor subunit beta-4 isoform X1 [K04815]
  HTR3A (100009690): 5-hydroxytryptamine receptor 3A precursor [K04819]
  100058884: 5-hydroxytryptamine receptor 3E isoform X4 [K04819]
  HTR3B (100070774): LOW QUALITY PROTEIN: 5-hydroxytryptamine receptor 3B [K04819]
  106780847: 5-hydroxytryptamine receptor 3C-like [K04819]
  SLC6A1 (100051613): sodium- and chloride-dependent GABA transporter 1 [K05034]
  SLC6A2 (100061346): sodium-dependent noradrenaline transporter [K05035]
  SLC6A3 (100054747): sodium-dependent dopamine transporter [K05036]
  SLC6A4 (100033848): sodium-dependent serotonin transporter [K05037]
  SLC6A9 (100053016): sodium- and chloride-dependent glycine transporter 1 isoform X3 [K05038]
  SLC6A5 (100057380): sodium- and chloride-dependent glycine transporter 2 isoform X2 [K05038]
  SLC6A11 (100057720): sodium- and chloride-dependent GABA transporter 3 [K05044]
  SLC6A12 (100056978): sodium- and chloride-dependent betaine transporter [K05045]
  SLC6A13 (100050539): sodium- and chloride-dependent GABA transporter 2 isoform X4 [K05046]
  GABRA5 (100050880): gamma-aminobutyric acid receptor subunit alpha-5 isoform X1 [K05175]
  GABRA4 (100054615): gamma-aminobutyric acid receptor subunit alpha-4 [K05175]
  GABRA2 (100061914): gamma-aminobutyric acid receptor subunit alpha-2 isoform X2 [K05175]
  GABRA3 (100063420): LOW QUALITY PROTEIN: gamma-aminobutyric acid receptor subunit alpha-3 [K05175]
  GABRA1 (100070870): gamma-aminobutyric acid receptor subunit alpha-1 [K05175]
  GABRA6 (100070890): gamma-aminobutyric acid receptor subunit alpha-6 isoform X1 [K05175]
  GABRB3 (100050803): gamma-aminobutyric acid receptor subunit beta-3 isoform X1 [K05181]
  GABRB2 (100059608): gamma-aminobutyric acid receptor subunit beta-2 isoform X1 [K05181]
  GABRB1 (106782983): gamma-aminobutyric acid receptor subunit beta-1 [K05181]
  GABRD (100064300): gamma-aminobutyric acid receptor subunit delta isoform X1 [K05184]
  GABRE (100069261): gamma-aminobutyric acid receptor subunit epsilon [K05185]
  GABRG1 (100054705): gamma-aminobutyric acid receptor subunit gamma-1 [K05186]
  GABRG2 (100059571): gamma-aminobutyric acid receptor subunit gamma-2 [K05186]
  GABRG3 (100062806): gamma-aminobutyric acid receptor subunit gamma-3 [K05186]
  111772157: gamma-aminobutyric acid receptor subunit gamma-2 isoform X1 [K05186]
  111772272: gamma-aminobutyric acid receptor subunit gamma-2-like [K05186]
  GABRP (100070350): gamma-aminobutyric acid receptor subunit pi isoform X1 [K05189]
  GABRR1 (100070984): gamma-aminobutyric acid receptor subunit rho-1 [K05190]
  GABRR2 (100070995): gamma-aminobutyric acid receptor subunit rho-2 [K05190]
  GABRR3 (100072537): gamma-aminobutyric acid receptor subunit rho-3 isoform X3 [K05190]
  GABRQ (100063455): gamma-aminobutyric acid receptor subunit theta [K05192]
  GLRA1 (100060055): glycine receptor subunit alpha-1 isoform X2 [K05193]
  GLRA3 (100060995): glycine receptor subunit alpha-3 isoform X1 [K05195]
  GLRB (100061981): glycine receptor subunit beta isoform X1 [K05196]
  GRIA1 (100060020): glutamate receptor 1 isoform X4 [K05197]
  GRIA2 (100069331): glutamate receptor 2 isoform 1 precursor [K05198]
  GRIA3 (100055136): glutamate receptor 3 isoform X1 [K05199]
  GRIA4 (100061561): glutamate receptor 4 isoform X1 [K05200]
  GRIK1 (100053602): glutamate receptor ionotropic, kainate 1 isoform X2 [K05201]
  GRIK2 (100066235): glutamate receptor ionotropic, kainate 2 isoform X2 [K05202]
  GRIK3 (100069209): glutamate receptor ionotropic, kainate 3 [K05203]
  GRIK4 (100063477): glutamate receptor ionotropic, kainate 4 isoform X1 [K05204]
  GRIK5 (100069742): glutamate receptor ionotropic, kainate 5 isoform X1 [K05205]
  GRIN1 (100059861): glutamate receptor ionotropic, NMDA 1 isoform X1 [K05208]
  GRIN2A (100051329): glutamate receptor ionotropic, NMDA 2A isoform X1 [K05209]
  GRIN2B (100063746): glutamate receptor ionotropic, NMDA 2B [K05210]
  GRIN2C (100052410): glutamate receptor ionotropic, NMDA 2C isoform X1 [K05211]
  GRIN2D (102148904): glutamate receptor ionotropic, NMDA 2D [K05212]
  GRIN3A (100062954): glutamate receptor ionotropic, NMDA 3A [K05213]
  GRIN3B (111774159): glutamate receptor ionotropic, NMDA 3B [K05214]
  P2RX1 (100060689): P2X purinoceptor 1 isoform X1 [K05215]
  P2RX2 (100061704): P2X purinoceptor 2 isoform X1 [K05216]
  P2RX3 (100062797): P2X purinoceptor 3 [K05217]
  P2RX4 (100059626): P2X purinoceptor 4 [K05218]
  P2RX6 (100051842): P2X purinoceptor 6 isoform X1 [K05221]
  POMC (100071524): pro-opiomelanocortin [K05228]
  AGRP (100066082): agouti-related protein [K05231]
  TAC1 (100052324): substance P isoform X1 [K05239]
  TAC3 (100052673): tachykinin-3 [K05240]
  TAC4 (100630394): tachykinin-4 [K05241]
  SLC1A1 (100059120): excitatory amino acid transporter 3 isoform X2 [K05612]
  SLC1A2 (100067133): excitatory amino acid transporter 2 isoform X4 [K05613]
  SLC1A3 (100053647): excitatory amino acid transporter 1 [K05614]
  SLC1A6 (100147542): excitatory amino acid transporter 4 isoform X1 [K05617]
  DRD5 (100069604): D(1B) dopamine receptor [K05840]
  PLCB4 (100051485): 1-phosphatidylinositol 4,5-bisphosphate phosphodiesterase beta-4 isoform X1 [K05858; EC 3.1.4.11]
  PLCB1 (100051558): 1-phosphatidylinositol 4,5-bisphosphate phosphodiesterase beta-1 isoform X1 [K05858; EC 3.1.4.11]
  PLCB3 (100055407): 1-phosphatidylinositol 4,5-bisphosphate phosphodiesterase beta-3 [K05858; EC 3.1.4.11]
  PLCB2 (100057315): 1-phosphatidylinositol 4,5-bisphosphate phosphodiesterase beta-2 isoform X1 [K05858; EC 3.1.4.11]
  GNB3 (100052560): guanine nucleotide-binding protein G(I)/G(S)/G(T) subunit beta-3 isoform X2 [K07825]
  GNG2 (100630067): guanine nucleotide-binding protein G(I)/G(S)/G(O) subunit gamma-2 [K07826]
  ADCY1 (100065563): adenylate cyclase type 1 [K08041; EC 4.6.1.1]
  ADCY2 (100071337): adenylate cyclase type 2 isoform X1 [K08042; EC 4.6.1.1]
  ADCY3 (100055961): adenylate cyclase type 3 [K08043; EC 4.6.1.1]
  ADCY4 (100054305): adenylate cyclase type 4 isoform X1 [K08044; EC 4.6.1.1]
  ADCY5 (100070498): adenylate cyclase type 5 [K08045; EC 4.6.1.1]
  ADCY6 (100051295): adenylate cyclase type 6 isoform X2 [K08046; EC 4.6.1.1]
  ADCY7 (100058891): adenylate cyclase type 7 isoform X1 [K08047; EC 4.6.1.1]
  ADCY8 (100057796): adenylate cyclase type 8 isoform X1 [K08048; EC 4.6.1.1]
  ADCY9 (100066046): adenylate cyclase type 9 [K08049; EC 4.6.1.1]
  SLC18A1 (100055485): chromaffin granule amine transporter isoform X1 [K08155]
  SLC18A2 (100058805): synaptic vesicular amine transporter [K08155]
  P2RY11 (100533526): P2Y purinoceptor 11 [K08387]
  P2RY13 (100050217): P2Y purinoceptor 13 [K08388]
  SLC17A8 (100052766): vesicular glutamate transporter 3 [K12302]
  SLC17A6 (100057463): vesicular glutamate transporter 2 [K12302]
  SLC17A7 (100146907): vesicular glutamate transporter 1 isoform X1 [K12302]
  SLC17A9 (100058964): solute carrier family 17 member 9 isoform X5 [K12303]
  SLC5A7 (100060334): high affinity choline transporter 1 [K14387]
  SLC18A3 (102151059): vesicular acetylcholine transporter [K14636]
  SLC32A1 (100146532): vesicular inhibitory amino acid transporter [K15015]
  PDYN (100053108): proenkephalin-B [K15840]
  PENK (100067723): proenkephalin-A [K18832]
  PRKCB (100069215): protein kinase C beta type isoform X1 [K19662; EC 2.7.11.13]
  PRKCG (100062549): protein kinase C gamma type [K19663; EC 2.7.11.13]
  PNOC (100061049): prepronociceptin isoform X1 [K25696]
  OGFRL1 (100071083): opioid growth factor receptor-like protein 1 isoform X1 [K27951]
  OGFR (100146483): opioid growth factor receptor [K27951]
